Lipid metabolism > lipid degradation > fatty acid degradation > auxiliary degradation activities > dienoyl-CoA reductase
Carpinus fangiana, MapMan bin assignment (PLAZA 5.0)

Identifier: 5.7.3.5.3
Parent bin: Lipid metabolism > lipid degradation > fatty acid degradation > auxiliary degradation activities

Genes assigned to this bin (2):
- Cfa019401
- Cfa000694
